A KEGG organism pathway
Organism: Alcaligenes ammonioxydans (Prokaryotes > Bacteria > Betaproteobacteria > Alcaligenes)
The steps and any description are KEGG's general ones. This genome's genes are matched to them by orthology.

[Reaction sequence 1]
1) Acetyl-CoA + Oxaloacetate <=> Citrate. Citrate + CoA <=> Acetyl-CoA + H2O + Oxaloacetate (R00351, EC 2.3.3.1). Catalysed by citrate synthase: gltA (FE795_04885).
2) Citrate <=> Isocitrate. Citrate <=> cis-Aconitate + H2O (R01325, EC 4.2.1.3). Catalysed by aconitate hydratase: acnA (FE795_06400), acnA (FE795_16110); aconitate hydratase 2 / 2-methylisocitrate dehydratase: acnB (FE795_04810). Then: Isocitrate <=> cis-Aconitate + H2O (R01900, EC 4.2.1.3). Catalysed by aconitate hydratase: acnA; aconitate hydratase 2 / 2-methylisocitrate dehydratase: acnB. Alternatively: Citrate <=> Isocitrate (R01324, EC 4.2.1.3). Catalysed by aconitate hydratase: acnA; aconitate hydratase 2 / 2-methylisocitrate dehydratase: acnB.
3) Isocitrate => 2-Oxoglutarate. Isocitrate + NADP+ <=> Oxalosuccinate + NADPH + H+ (R01899, EC 1.1.1.42). Catalysed by isocitrate dehydrogenase: icd (FE795_12560). Then: Oxalosuccinate <=> 2-Oxoglutarate + CO2 (R00268, EC 1.1.1.42). Catalysed by isocitrate dehydrogenase: icd. Alternatively: Isocitrate + NADP+ <=> 2-Oxoglutarate + CO2 + NADPH + H+ (R00267, EC 1.1.1.42). Catalysed by isocitrate dehydrogenase: icd.
4) 2-Oxoglutarate + Enzyme N6-(lipoyl)lysine => [Dihydrolipoyllysine-residue succinyltransferase] S-succinyldihydrolipoyllysine. 2-Oxoglutarate + Thiamin diphosphate <=> 3-Carboxy-1-hydroxypropyl-ThPP + CO2 (R00621, EC 1.2.4.2). Catalysed by 2-oxoglutarate dehydrogenase E1 component: FE795_04905. Then: 3-Carboxy-1-hydroxypropyl-ThPP + Enzyme N6-(lipoyl)lysine <=> [Dihydrolipoyllysine-residue succinyltransferase] S-succinyldihydrolipoyllysine + Thiamin diphosphate (R03316, EC 1.2.4.2). Catalysed by 2-oxoglutarate dehydrogenase E1 component: FE795_04905. Alternatively: 2-Oxoglutarate + Enzyme N6-(lipoyl)lysine <=> [Dihydrolipoyllysine-residue succinyltransferase] S-succinyldihydrolipoyllysine + CO2 (R01700, EC 1.2.4.2). Catalysed by 2-oxoglutarate dehydrogenase E1 component: FE795_04905.
5) [Dihydrolipoyllysine-residue succinyltransferase] S-succinyldihydrolipoyllysine <=> Succinyl-CoA + Enzyme N6-(dihydrolipoyl)lysine. Succinyl-CoA + Enzyme N6-(dihydrolipoyl)lysine <=> CoA + [Dihydrolipoyllysine-residue succinyltransferase] S-succinyldihydrolipoyllysine (R02570, EC 2.3.1.61). Catalysed by 2-oxoglutarate dehydrogenase E2 component (dihydrolipoamide succinyltransferase): odhB (FE795_04910).
6) Enzyme N6-(dihydrolipoyl)lysine <=> Enzyme N6-(lipoyl)lysine. Enzyme N6-(dihydrolipoyl)lysine + NAD+ <=> Enzyme N6-(lipoyl)lysine + NADH + H+ (R07618, EC 1.8.1.4). Catalysed by dihydrolipoyl dehydrogenase: lpdA (FE795_04915), lpdA (FE795_09680), FE795_09720.
7) Succinyl-CoA <=> Succinate. ATP + Succinate + CoA <=> ADP + Orthophosphate + Succinyl-CoA (R00405, EC 6.2.1.5). Catalysed by succinyl-CoA synthetase alpha subunit: sucD (FE795_10235); succinyl-CoA synthetase beta subunit: sucC (FE795_10240). Alternatively: Succinyl-CoA + Acetate <=> Acetyl-CoA + Succinate (R10343, EC 2.8.3.18). Catalysed by succinyl-CoA:acetate CoA-transferase: FE795_13575.
8) Succinate <=> Fumarate. Quinone + Succinate <=> Hydroquinone + Fumarate (R02164, EC 1.3.5.1). Catalysed by succinate dehydrogenase flavoprotein subunit: FE795_04870; succinate dehydrogenase iron-sulfur subunit: FE795_04875; succinate dehydrogenase cytochrome b subunit: sdhC (FE795_04860); succinate dehydrogenase membrane anchor subunit: sdhD (FE795_04865).
9) Fumarate <=> (S)-Malate. (S)-Malate <=> Fumarate + H2O (R01082, EC 4.2.1.2). Catalysed by fumarate hydratase, class I: FE795_03875; fumarate hydratase, class II: fumC (FE795_08785).
10) (S)-Malate <=> Oxaloacetate. (S)-Malate + NAD+ <=> Oxaloacetate + NADH + H+ (R00342, EC 1.1.1.37). Catalysed by malate dehydrogenase: FE795_04850.

[Reaction sequence 2]
1) Pyruvate + Thiamin diphosphate => 2-(alpha-Hydroxyethyl)thiamine diphosphate. Pyruvate + Thiamin diphosphate <=> 2-(alpha-Hydroxyethyl)thiamine diphosphate + CO2 (R00014, EC 1.2.4.1). Catalysed by pyruvate dehydrogenase E1 component: aceE (FE795_09690).
2) 2-(alpha-Hydroxyethyl)thiamine diphosphate + Enzyme N6-(lipoyl)lysine <=> [Dihydrolipoyllysine-residue acetyltransferase] S-acetyldihydrolipoyllysine + Thiamin diphosphate (R03270, EC 1.2.4.1). Catalysed by pyruvate dehydrogenase E1 component: aceE.
3) [Dihydrolipoyllysine-residue acetyltransferase] S-acetyldihydrolipoyllysine <=> Acetyl-CoA + Enzyme N6-(dihydrolipoyl)lysine. Acetyl-CoA + Enzyme N6-(dihydrolipoyl)lysine <=> CoA + [Dihydrolipoyllysine-residue acetyltransferase] S-acetyldihydrolipoyllysine (R02569, EC 2.3.1.12). Catalysed by pyruvate dehydrogenase E2 component (dihydrolipoyllysine-residue acetyltransferase): aceF (FE795_09685).
Alternative to steps 1-3: Pyruvate => Acetyl-CoA. Pyruvate + CoA + NAD+ <=> Acetyl-CoA + CO2 + NADH + H+ (R00209, EC 1.2.1.104). Catalysed by pyruvate dehydrogenase E1 component: aceE; dihydrolipoyl dehydrogenase: lpdA, FE795_09720; pyruvate dehydrogenase E2 component (dihydrolipoyllysine-residue acetyltransferase): aceF.
4) Enzyme N6-(dihydrolipoyl)lysine <=> Enzyme N6-(lipoyl)lysine. Reaction R07618 (lpdA, FE795_09720), as in step 6 of reaction sequence 1.

The pathway described above: Citrate cycle (TCA cycle) - Alcaligenes ammonioxydans
KEGG pathway aamm00020
Class: Metabolism > Carbohydrate metabolism

[Modules complete in this genome]
Citrate cycle, first carbon oxidation, oxaloacetate => 2-oxoglutarate (M00010)
Citrate cycle, second carbon oxidation, 2-oxoglutarate => oxaloacetate (M00011)
Citrate cycle (TCA cycle, Krebs cycle) (M00009)
Pyruvate oxidation, pyruvate => acetyl-CoA (M00307)
